One subsystem of Gut microbiome atlas model msp_1206, a genome-scale metabolic model of unclassified Clostridiales 2 (metagenomic species pangenome msp_1206): 4 reactions.
The model file names no subsystems; reactions are grouped by the subsystem or pathway that their identifiers have in BiGG, VMH, KEGG or MetaCyc, so a group may be only a fragment of its pathway.

- H2O + 3-phosphoadenylylsulfate → Phosphate + H+ + APS in the cytosol. 3'-Phospho-5'-adenylyl sulfate 3'(2')-phosphohydrolase (EC 3.1.3.7), no gene assigned.
- H2O + O2 + S → H+ + Sulfite in the cytosol. Sulfur:oxygen oxidoreductase (EC 1.13.11.18), no gene assigned.
- H2O + O2 + Sulfite → H2O2 + Sulfate + H+ in the cytosol. Sulfite:oxygen oxidoreductase (EC 1.8.3.1), no gene assigned.
- Sulfite + Thiocyanate → HCN + H2S2O3 in the cytosol. thiosulfate:cyanide sulfurtranserase (EC 2.8.1.1), no gene assigned.

Subsystem: Sulfur metabolism